One subsystem of EMBL GEMs Terasakiella pusilla DSM 6293, a genome-scale metabolic model of Terasakiella pusilla DSM 6293: 3 reactions and 2 genes.
The model file names no subsystems; reactions are grouped by the subsystem or pathway that their identifiers have in BiGG, VMH, KEGG or MetaCyc, so a group may be only a fragment of its pathway.

1. Decaprenyl synthase, EC 2.5.1.91
   Farnesyl diphosphate + 7 Isopentenyl diphosphate => 7 Diphosphate + All trans Decaprenyl diphosphate  (cytosol)

2. Undecaprenyl-diphosphate synthase
   Isopentenyl diphosphate + All trans Decaprenyl diphosphate => Diphosphate + Undecaprenyl diphosphate  (cytosol)
   Genes: WP_028878637.1

3. 2C-methyl-D-erythritol 2,4 cyclodiphosphate dehydratase
   2-C-methyl-D-erythritol 2,4-cyclodiphosphate + H+ => 1-hydroxy-2-methyl-2-(E)-butenyl 4-diphosphate + H2O  (cytosol)
   Genes: WP_028877674.1

Subsystem: Polyprenyl Metabolism